# Lysine degradation - Chitinibacter fontanus
KEGG pathway cfon00310
Organism: Chitinibacter fontanus (Prokaryotes > Bacteria > Betaproteobacteria > Chitinibacter)
Genes are placed on KEGG's reference pathway by orthology. The organism may not use every step.
Only part of this genome's gene assignments is listed here.
Class: Metabolism > Amino acid metabolism

Reactions:
* Acetoacetyl-CoA => Acetyl-CoA. 2 Acetyl-CoA <=> CoA + Acetoacetyl-CoA (R00238, EC 2.3.1.9). Catalysed by acetyl-CoA C-acetyltransferase: HZU75_17130.
* L-Lysine <=> D-Lysine (R00460, EC 5.1.1.10). Catalysed by amino-acid racemase: HZU75_13270.
* [Dihydrolipoyllysine-residue succinyltransferase] S-glutaryldihydrolipoyllysine => Glutaryl-CoA. Glutaryl-CoA + Enzyme N6-(dihydrolipoyl)lysine <=> CoA + [Dihydrolipoyllysine-residue succinyltransferase] S-glutaryldihydrolipoyllysine (R02571, EC 2.3.1.61). Catalysed by 2-oxoglutarate dehydrogenase E2 component (dihydrolipoamide succinyltransferase): odhB (HZU75_01390).
* Enzyme N6-(dihydrolipoyl)lysine => Enzyme N6-(lipoyl)lysine. Enzyme N6-(dihydrolipoyl)lysine + NAD+ <=> Enzyme N6-(lipoyl)lysine + NADH + H+ (R07618, EC 1.8.1.4). Catalysed by dihydrolipoyl dehydrogenase: lpdA (HZU75_01385), lpdA (HZU75_03680).
* D-Lysine <=> 6-Amino-2-oxohexanoate. D-Lysine + 2-Oxo acid <=> 6-Amino-2-oxohexanoate + D-Amino acid (R02851, EC 2.6.1.21). Catalysed by D-alanine transaminase: HZU75_04965.
